Organism: Davidia involucrata
Source: MapMan bin assignment (PLAZA 5.0)

Genes assigned to this bin (2):
- Dinv42817
- Dinv43283

MapMan bin: Protein biosynthesis > organelle machinery > plastidial ribosome > large ribosomal subunit proteome > component psRPL35
Identifier: 17.7.2.1.30
Parent bin: Protein biosynthesis > organelle machinery > plastidial ribosome > large ribosomal subunit proteome
